A KEGG organism pathway
Organism: Alternaria alternata (Eukaryotes > Fungi > Ascomycetes > Dothideomycetes)
Projected from a reference pathway through KEGG orthologs, so not all of it need apply to this organism.

## Reactions
  Cephalosporin C => (7R)-7-(5-Carboxy-5-oxopentanoyl)aminocephalosporinate. Cephalosporin C + H2O + Oxygen <=> (7R)-7-(5-Carboxy-5-oxopentanoyl)aminocephalosporinate + Ammonia + Hydrogen peroxide (R07400, EC 1.4.3.3). Catalysed by D-amino-acid oxidase: CC77DRAFT_1025005, CC77DRAFT_1092670, CC77DRAFT_949039.

## Other genes on the map
  CC77DRAFT_1015481: peptidase C45 acyl-coenzyme A:6-aminopenicillanic acid acyl-transferas-like protein [K19200]

The pathway described above: Penicillin and cephalosporin biosynthesis - Alternaria alternata
KEGG pathway aalt00311
Class: Metabolism > Biosynthesis of other secondary metabolites

Penicillins (Penams) and cephalosporins (cephems) are beta-lactam antibiotics containing 6-aminopenicillanate (6-APA) and 7-aminocephalosporanate (7-ACA) nuclei, respectively. 6-APA and 7-ACA are key intermediates for a variety of semisynthetic penicillin and cephalosporin derivatives. Penicillins are produced only by fungi, while cephalosporins (including cephamycins) are produced by fungi and bacteria. Both antibiotics are synthesized from L-2-aminoadipate, L-cysteine and L-valine through a common pathway. It starts with the condensation of these three amino acids by the non-ribosomal peptide synthetase to form the tripeptide delta-(L-2-aminoadipyl)-L-cysteinyl-D-valine (ACV). The linear ACV tripeptide is then converted to bicyclic isopenicillin N by isopenicillin N synthase, in which the beta-lactam ring is formed. Isopenicillin N is the branch point of penicillin and cephalosporin pathways.
